A KEGG organism pathway
Organism: Podospora bellae-mahoneyi (Eukaryotes > Fungi > Ascomycetes > Sordariomycetes)
Derived from the reference map by orthology, which does not show that the pathway is active here.
Only part of this genome's gene assignments is listed here.

Genes:
  TGL1 (QC761_119760): cholesterol esterase [K01052; EC 3.1.1.13]
  QC761_205790: hypothetical protein [K01054; EC 3.1.1.23]
  QC761_001000: hypothetical protein [K01495; EC 3.5.4.16]
  gsk3 (QC761_210910): glycogen synthase kinase 3 [K03083; EC 2.7.11.26]
  SSB1 (QC761_0002400): Heat shock protein ssb1 [K03283]
  SSA2 (QC761_604100): Hsp70 chaperone [K03283]
  QC761_203760: HSP90-domain-containing protein [K04079]
  tmk1 (QC761_505680): mitogen activated protein kinase [K04371; EC 2.7.11.24]
  STE4 (QC761_706570): guanine nucleotide-binding protein G(I)/G(S)/G(T) subunit beta-1 [K04536]
  GPA2 (QC761_123950): guanine nucleotide-binding protein G(i) subunit alpha [K04630]
  GPA1 (QC761_707970): guanine nucleotide-binding protein G(i) subunit alpha [K04630]
  RPD3 (QC761_105330): histone deacetylase [K06067; EC 3.5.1.98]
  TOR1 (QC761_409630): phosphatidylinositol kinase-related protein kinase tor1 [K07203; EC 2.7.11.1]
  TUB2 (QC761_407630): Beta-tubulin 2 [K07375]
  RGR1 (QC761_109560): mediator of RNA polymerase II transcription subunit 14 [K15156]

This pathway is map04900 - Podospora bellae-mahoneyi.
KEGG pathway pbel04900
